UDP-alpha-D-xylose biosynthesis in Maledivibacter halophilus

Class: Nucleotide-sugar biosynthesis. Proteins placed by automatic annotation (unreviewed entries).

Other members. Genes: SAMN02194393_02343 (A0A1T5L3G2)
